Type III secretion system in Pararhodospirillum photometricum DSM 122

Genome GCF_000284415.1 (Alphaproteobacteria); 6 of 37 orthologous groups present.

- MltE, Lytic murein transglycosylase or regulatory protein (may contain LysM/invasin domain), includes type III secretion system proteins IagB/IpgF/YsaH (COG0741): RSPPHO_RS05340 (WP_041796655.1, 665 aa), RSPPHO_RS08520 (WP_041794783.1, 238 aa), RSPPHO_RS10545 (WP_157879188.1, 188 aa)
- SctL, Flagellar biosynthesis/Type III secretion system stator protein FliH/YscL/OrgB/HrpE, SctL family (COG1317): RSPPHO_RS12165 (WP_242390485.1, 187 aa)
- SctN, Flagellar biosynthesis/Type III secretion system ATPase FliI/YscN/InvC/EscN, SctN family (COG1157): RSPPHO_RS00760 (WP_041793635.1, 444 aa)
- SctQ, Flagellar biosynthesis/Type III secretion system protein FliN/YscQ/SpaO/HrcQ, SctQ family (COG1886): RSPPHO_RS12160 (WP_242390678.1, 97 aa), RSPPHO_RS16280 (WP_014416297.1, 94 aa)
- YlqH, Type III secretion system substrate exporter, FlhB-like (COG2257): RSPPHO_RS07420 (WP_242390597.1, 105 aa)
- YopM, Type III secretion system effector YopM, contains leucine-rich repeats (COG4886): RSPPHO_RS07700 (WP_041794735.1, 205 aa)
Not found in this genome: FlgN (COG3418), LcrH (COG6021), LcrQ (COG6030), SctA (COG6009), SctB (COG6010), SctD (COG6011), SctE (COG5613), SctF (COG6012), SctG (COG3126), SctI (COG6013), SctJ (COG4669), SctK (COG6014), SctO (COG6015), SctP (COG6016), SctR (COG4790), SctS (COG4794), SctT (COG4791), SctU (COG4792), SctV (COG4789), SctW (COG6017), SycN (COG6023), TyeA (COG6024), YopE (COG6025), YopH (COG5599), YopP (COG6026), YopR (COG6028), YopT (COG6029), YscB (COG6020), YscE (COG6019), YscG (COG6018), YscX (COG6022)
